Regulon: LOC_Os04g56850 targets
Species: Oryza sativa Japonica Group
Database: PlantRegMap
Family: ARF
Method: promoter motif matches that lie in conserved elements or pass the FunTFBS conservation filter

Targets with a functional binding site (FunTFBS) (10):
LOC_Os01g45460, LOC_Os01g69120, LOC_Os02g34650, LOC_Os03g45750, LOC_Os04g19620, LOC_Os04g51130, LOC_Os05g08120, LOC_Os07g11120, LOC_Os09g38670, LOC_Os10g04000

Targets with a motif in a conserved element (47):
LOC_Os05g07920, LOC_Os03g06674, LOC_Os07g38720, LOC_Os05g03120, LOC_Os04g55180, LOC_Os10g12200, LOC_Os07g46220, LOC_Os06g03980, LOC_Os12g34010, LOC_Os05g49250, LOC_Os03g06680, LOC_Os07g10490, LOC_Os10g42870, LOC_Os04g57500, LOC_Os12g27200, LOC_Os03g55090, LOC_Os04g23760, LOC_Os10g30070, LOC_Os04g26050, LOC_Os11g40030, LOC_Os12g34062, LOC_Os11g46980, LOC_Os12g26875, LOC_Os07g27750, LOC_Os11g25280,
LOC_Os04g56440, LOC_Os04g56290, LOC_Os07g33750, LOC_Os03g15650, LOC_Os03g16410, LOC_Os08g28700, LOC_Os07g36170, LOC_Os08g35540, LOC_Os06g04130, LOC_Os01g68930, LOC_Os05g10800, LOC_Os12g42430, LOC_Os12g18210, LOC_Os10g06630, LOC_Os06g28040, LOC_Os11g25270, LOC_Os01g41110, LOC_Os01g20840, LOC_Os06g12570, LOC_Os10g41430, LOC_Os02g47190, LOC_Os04g29469
